A KEGG organism pathway
Organism: Fusobacterium animalis 7_1 (Prokaryotes > Bacteria > Fusobacteriota > Fusobacterium)
Projected from a reference pathway through KEGG orthologs, so not all of it need apply to this organism.

Genes:
FSDG_02275: endonuclease III [K10773; EC 3.2.2.-, 4.2.99.18]
FSDG_00233: uracil-DNA glycosylase [K03648; EC 3.2.2.27]
FSDG_00562: uracil-DNA glycosylase, family 4 [K21929; EC 3.2.2.27]
FSDG_02156: exodeoxyribonuclease III (xth) [K01142; EC 3.1.11.2]
FSDG_00093: single-stranded-DNA-specific exonuclease RecJ [K07462; EC 3.1.-.-]
FSDG_01808: single-stranded-DNA-specific exonuclease RecJ [K07462; EC 3.1.-.-]
FSDG_01846: DNA ligase [K01972; EC 6.5.1.2]

This pathway is Base excision repair - Fusobacterium animalis 7_1.
KEGG pathway fne03410
Class: Genetic Information Processing > Replication and repair
